External stimuli response > pathogen > pattern-triggered immunity (PTI) network > nematode elicitor response > receptor protein kinase (NILR)
Citrus clementina, MapMan bin assignment (PLAZA 5.0)

Identifier: 26.9.1.3.1
Parent bin: External stimuli response > pathogen > pattern-triggered immunity (PTI) network > nematode elicitor response

Genes assigned to this bin (1):
- LOC18047665 (probable LRR receptor-like serine/threonine-protein kinase At1g74360)
